# Selenocompound metabolism - Kaistella sp. 97-N-M2
KEGG pathway kaq00450
Organism: Kaistella sp. 97-N-M2 (Prokaryotes > Bacteria > Bacteroidota > Kaistella)
The steps and any description are KEGG's general ones. This genome's genes are matched to them by orthology.
Only part of this genome's gene assignments is listed here.
Class: Metabolism > Metabolism of other amino acids

Reactions
- L-Selenomethionine => Selenomethionyl-tRNA(Met). ATP + L-Selenomethionine + tRNA(Met) <=> AMP + Diphosphate + Selenomethionyl-tRNA(Met) (R04773, EC 6.1.1.10). Catalysed by methionyl-tRNA synthetase: metG (L0B70_09400).
